Organism: Musa acuminata
Source: MapMan bin assignment (PLAZA 5.0)

PRC2 complex (28):
Ma06_g22630, Ma08_g33930, Ma04_g01560, Ma06_g32960, Ma08_g02570, Ma07_g01090, Ma09_g11050, Ma01_g16440, Ma05_g19340, Ma06_g02870, Ma05_g28750, Ma10_g03340, Ma09_g07140, Ma04_g38210, Ma02_g14870, Ma01_g17540, Ma04_g02200, Ma09_g13240, Ma08_g19660, Ma06_g03070, Ma07_g25720, Ma02_g13060, Ma04_g08670, Ma00_g04200, Ma03_g04950,
Ma05_g02310, Ma06_g31720, Ma02_g13030

MapMan bin: Chromatin organisation > post-translational histone modification > histone lysine methylation > class-I histone methyltransferase activities
Identifier: 12.3.3.2
Parent bin: Chromatin organisation > post-translational histone modification > histone lysine methylation
Child terms with annotated genes: Chromatin organisation > post-translational histone modification > histone lysine methylation > class-I histone methyltransferase activities > PRC2 histone methylation complex (28)
